# Rtcb
Organism: Mus musculus (translated from human by orthology)
Evidence: text mining, prediction, high-throughput screens or automatic expansion of pathway diagrams; not curated as such by hand
Identifier: Q99LF4
Protein name: RNA-splicing ligase RTCB

Text-mined or predicted regulation:
1. Transcription factors without a cited paper, each regulates transcription of Rtcb: Ctcf, E2f4, Ets1, Foxa1, Mitf, Sox2 [PAZAR, DoRothEA confidence D]; Gata3 [JASPAR, PAZAR, DoRothEA confidence C]; Tcf4 [ENCODE-proximal]